One carbon pool by folate - Pseudomonas rhizosphaerae
KEGG pathway prh00670
Organism: Pseudomonas rhizosphaerae (Prokaryotes > Bacteria > other Gammaproteobacteria > Pseudomonas)
Derived from the reference map by orthology, which does not show that the pathway is active here.
Class: Metabolism > Metabolism of cofactors and vitamins

Betaine biosynthesis, choline => betaine (module M00555, complete in this genome):
1) Choline => Betaine aldehyde. Choline + Acceptor <=> Betaine aldehyde + Reduced acceptor (R01025, EC 1.1.99.1). Catalysed by choline dehydrogenase: LT40_17700.
2) Betaine aldehyde => Betaine. Betaine aldehyde + NAD+ + H2O <=> Betaine + NADH + 2 H+ (R02565, EC 1.2.1.8). Catalysed by betaine-aldehyde dehydrogenase: LT40_12260, LT40_17705. Alternatively: Betaine aldehyde + NADP+ + H2O <=> Betaine + NADPH + 2 H+ (R02566, EC 1.2.1.8). Catalysed by betaine-aldehyde dehydrogenase: LT40_12260, LT40_17705.

C1-unit interconversion, prokaryotes (module M00140, partly present):
1) Tetrahydrofolate <=> 5,10-Methylenetetrahydrofolate. 5,10-Methylenetetrahydrofolate + Glycine + H2O <=> Tetrahydrofolate + L-Serine (R00945, EC 2.1.2.1). Catalysed by glycine hydroxymethyltransferase: glyA (LT40_14430), glyA (LT40_19665).
2) 5,10-Methylenetetrahydrofolate <=> 5,10-Methenyltetrahydrofolate. 5,10-Methylenetetrahydrofolate + NADP+ <=> 5,10-Methenyltetrahydrofolate + NADPH (R01220, EC 1.5.1.5). Catalysed by methylenetetrahydrofolate dehydrogenase (NADP+) / methenyltetrahydrofolate cyclohydrolase: LT40_02100.
3) 5,10-Methenyltetrahydrofolate <=> 10-Formyltetrahydrofolate. 5,10-Methenyltetrahydrofolate + H2O <=> 10-Formyltetrahydrofolate + H+ (R01655, EC 3.5.4.9). Catalysed by methylenetetrahydrofolate dehydrogenase (NADP+) / methenyltetrahydrofolate cyclohydrolase: LT40_02100.
4) 10-Formyltetrahydrofolate <=> Tetrahydrofolate. Reaction R00943. No gene is listed for this step.

Methionine degradation (module M00035, partly present):
1) L-Methionine => S-Adenosyl-L-methionine. Orthophosphate + Diphosphate + S-Adenosyl-L-methionine <=> ATP + L-Methionine + H2O (R00177, EC 2.5.1.6). Catalysed by S-adenosylmethionine synthetase: LT40_17605.
2) S-Adenosyl-L-methionine => S-Adenosyl-L-homocysteine. S-Adenosyl-L-methionine + DNA cytosine <=> S-Adenosyl-L-homocysteine + 5-Methylcytosine in DNA (R04858, EC 2.1.1.37). Catalysed by DNA (cytosine-5)-methyltransferase 1: LT40_08720.
3) S-Adenosyl-L-homocysteine => L-Homocysteine. S-Adenosyl-L-homocysteine + H2O <=> Adenosine + L-Homocysteine (R00192, EC 3.13.2.1). Catalysed by adenosylhomocysteinase: LT40_15075.
4) L-Serine + L-Homocysteine => L-Cystathionine. Reaction R01290. No gene is listed for this step.

Further reactions:
  5-Methyltetrahydrofolate <=> Tetrahydrofolate. 5-Methyltetrahydrofolate + L-Homocysteine <=> Tetrahydrofolate + L-Methionine (R00946, EC 2.1.1.13). Catalysed by 5-methyltetrahydrofolate--homocysteine methyltransferase: LT40_10470.
  Tetrahydrofolate <=> 5,10-Methylenetetrahydrofolate. [Protein]-S8-aminomethyldihydrolipoyllysine + Tetrahydrofolate <=> Dihydrolipoylprotein + 5,10-Methylenetetrahydrofolate + Ammonia (R04125, EC 2.1.2.10). Catalysed by glycine cleavage system T protein (aminomethyltransferase): gcvT (LT40_03200), LT40_17240.
  5,10-Methylenetetrahydrofolate <=> Dihydrofolate. dUMP + 5,10-Methylenetetrahydrofolate <=> Dihydrofolate + dTMP (R02101, EC 2.1.1.45). Catalysed by thymidylate synthase: thyA (LT40_15045).
  Dihydrofolate <=> Tetrahydrofolate. Tetrahydrofolate + NAD+ <=> Dihydrofolate + NADH + H+ (R00936, EC 1.5.1.3). Catalysed by dihydrofolate reductase: LT40_15005; dihydromonapterin reductase / dihydrofolate reductase: LT40_20390.
  Dihydrofolate <=> Tetrahydrofolate. Tetrahydrofolate + NADP+ <=> Dihydrofolate + NADPH + H+ (R00939, EC 1.5.1.3). Catalysed by dihydrofolate reductase: LT40_15005; dihydromonapterin reductase / dihydrofolate reductase: LT40_20390.
  5,10-Methylenetetrahydrofolate => 5-Methyltetrahydrofolate. 5-Methyltetrahydrofolate + NAD+ <=> 5,10-Methylenetetrahydrofolate + NADH + H+ (R07168, EC 1.5.1.54). Catalysed by methylenetetrahydrofolate reductase (NADH): LT40_15080.
  5,10-Methenyltetrahydrofolate => Folinic acid. Folinic acid <=> 5,10-Methenyltetrahydrofolate + H2O (R02300, EC 2.1.2.10). Catalysed by glycine cleavage system T protein (aminomethyltransferase): gcvT, LT40_17240.
  Folinic acid => 5,10-Methenyltetrahydrofolate. ATP + Folinic acid + H+ <=> ADP + Orthophosphate + 5,10-Methenyltetrahydrofolate (R02301, EC 6.3.3.2). Catalysed by 5-formyltetrahydrofolate cyclo-ligase: LT40_17195.
  5,10-Methenyltetrahydrofolate => Tetrahydrofolate. 5'-Phosphoribosylglycinamide + 5,10-Methenyltetrahydrofolate + H2O <=> 5'-Phosphoribosyl-N-formylglycinamide + Tetrahydrofolate (R04326, EC 2.1.2.2). Catalysed by phosphoribosylglycinamide formyltransferase 1: LT40_06700.
  10-Formyltetrahydrofolate => Tetrahydrofolate. 10-Formyltetrahydrofolate + H2O <=> Formate + Tetrahydrofolate (R00944, EC 3.5.1.10). Catalysed by formyltetrahydrofolate deformylase: LT40_04340, LT40_14405.
  10-Formyltetrahydrofolate <=> Tetrahydrofolate. 10-Formyltetrahydrofolate + 5'-Phosphoribosylglycinamide <=> Tetrahydrofolate + 5'-Phosphoribosyl-N-formylglycinamide (R04325, EC 2.1.2.2). Catalysed by phosphoribosylglycinamide formyltransferase 1: LT40_06700.
  10-Formyltetrahydrofolate <=> Tetrahydrofolate. 10-Formyltetrahydrofolate + 1-(5'-Phosphoribosyl)-5-amino-4-imidazolecarboxamide <=> Tetrahydrofolate + 1-(5'-Phosphoribosyl)-5-formamido-4-imidazolecarboxamide (R04560, EC 2.1.2.3). Catalysed by phosphoribosylaminoimidazolecarboxamide formyltransferase / IMP cyclohydrolase: purH (LT40_13730).
  Folate => Tetrahydrofolate. Tetrahydrofolate + 2 NAD+ <=> Folate + 2 NADH + 2 H+ (R00937, EC 1.5.1.3). Catalysed by dihydrofolate reductase: LT40_15005.
  Folate => Tetrahydrofolate. Tetrahydrofolate + 2 NADP+ <=> Folate + 2 NADPH + 2 H+ (R00940, EC 1.5.1.3). Catalysed by dihydrofolate reductase: LT40_15005.
  Folate <=> Dihydrofolate. Dihydrofolate + NAD+ <=> Folate + NADH + H+ (R02235, EC 1.5.1.3). Catalysed by dihydrofolate reductase: LT40_15005.
  Folate <=> Dihydrofolate. Dihydrofolate + NADP+ <=> Folate + NADPH + H+ (R02236, EC 1.5.1.3). Catalysed by dihydrofolate reductase: LT40_15005.

Other genes on the map:
  LT40_03205: glycine dehydrogenase [K00281; EC 1.4.4.2]
  LT40_12815: dihydrolipoamide dehydrogenase [K00382; EC 1.8.1.4]
  LT40_03210: glycine cleavage system protein H [K02437]
  LT40_17245: hypothetical protein [K02437]

Modules complete in this genome:
  Betaine biosynthesis, choline => betaine (M00555)
  Glycine cleavage system (M00621)
